EMBL GEMs Roseivivax jejudonensis CECT 8625: Glutamate metabolism
Organism: Roseivivax jejudonensis CECT 8625
4 reactions and 8 genes.
The model file names no subsystems; reactions are grouped by the subsystem or pathway that their identifiers have in BiGG, VMH, KEGG or MetaCyc, so a group may be only a fragment of its pathway.

reaction | equation | compartment | EC | gene rule | PMID
GLNS: Glutamine synthetase | ATP + L-Glutamate + Ammonium => ADP + L-Glutamine + H+ + Phosphate | cytosol | 6.3.1.2 | WP_085791100.1 or WP_085793183.1 | -
GLUSy: Glutamate synthase (NADPH) | 2-Oxoglutarate + L-Glutamine + H+ + NADPH => 2 L-Glutamate + NADP+ | cytosol | 1.4.1.13 | (WP_085789826.1 and WP_085789990.1) or (WP_085793224.1 and WP_085793225.1) | -
GLUDxi: Glutamate dehydrogenase  NAD | L-Glutamate + H2O + NAD+ => 2-Oxoglutarate + H+ + NADH + Ammonium | cytosol | 1.4.1.4 | WP_085790975.1 or WP_085793628.1 | -
GLUDy: Glutamate dehydrogenase (NADP) | L-Glutamate + H2O + NADP+ <=> 2-Oxoglutarate + H+ + NADPH + Ammonium | cytosol | 1.4.1.4 | WP_085790975.1 or WP_085793628.1 | -

Genes: WP_085791100.1, WP_085793183.1, WP_085790975.1, WP_085793628.1, WP_085789826.1, WP_085789990.1, WP_085793224.1, WP_085793225.1